Organism: Sipha flava. Proteins placed by automatic annotation (unreviewed entries).

Sub-pathway: protoheme from protoporphyrin-IX
Step 1 of 1: protoporphyrin ferrochelatase (EC 4.98.1.1). Genes: LOC112687239 (A0A8B8FXU0)
  heme b + 2 H(+) = protoporphyrin IX + Fe(2+) [RHEA:22584]

Pathway: protoheme biosynthesis (porphyrin-containing compound metabolism) in Sipha flava.
